Cell cycle organisation > mitosis and meiosis > chromosome segregation > kinetochore proteins > center kinetochore protein (Mis12)
Marchantia polymorpha, MapMan bin assignment (PLAZA 5.0)

Identifier: 13.3.2.3.3
Parent bin: Cell cycle organisation > mitosis and meiosis > chromosome segregation > kinetochore proteins

Genes assigned to this bin (1):
- Mapoly0051s0086
